Organism: Duganella sacchari. Proteins placed by automatic annotation (unreviewed entries).

Member: chorismate lyase (EC 4.1.3.40). Genes: ubiC (SAMN05192549_12212, A0A1M7RE20)
  chorismate = 4-hydroxybenzoate + pyruvate [RHEA:16505]
Member: 4-hydroxybenzoate polyprenyltransferase (EC 2.5.1.39). Genes: ubiA (SAMN05192549_105448, A0A1M7PV54)
  all-trans-octaprenyl diphosphate + 4-hydroxybenzoate = 4-hydroxy-3-(all-trans-octaprenyl)benzoate + diphosphate [RHEA:27782]
Member: 2-methoxy-6-polyprenyl-1,4-benzoquinol methylase (EC 2.1.1.201); demethylmenaquinone methyltransferase (EC 2.1.1.163). Genes: ubiE (SAMN05192549_108115, A0A1M7QVT0)
  a 2-methoxy-6-(all-trans-polyprenyl)benzene-1,4-diol + S-adenosyl-L-methionine = a 5-methoxy-2-methyl-3-(all-trans-polyprenyl)benzene-1,4-diol + S-adenosyl-L-homocysteine + H(+) [RHEA:28286]
  a 2-demethylmenaquinol + S-adenosyl-L-methionine = a menaquinol + S-adenosyl-L-homocysteine + H(+) [RHEA:42640]
Member: 3-demethylubiquinol 3-O-methyltransferase (EC 2.1.1.64); 2-polyprenyl-6-hydroxyphenol methylase (EC 2.1.1.222). Genes: ubiG (SAMN05192549_109133, A0A1M7R1F9)
  a 3-demethylubiquinol + S-adenosyl-L-methionine = a ubiquinol + S-adenosyl-L-homocysteine + H(+) [RHEA:44380]
  a 3-(all-trans-polyprenyl)benzene-1,2-diol + S-adenosyl-L-methionine = a 2-methoxy-6-(all-trans-polyprenyl)phenol + S-adenosyl-L-homocysteine + H(+) [RHEA:31411]
Member: 3-demethoxyubiquinol 3-hydroxylase (EC 1.14.99.60). Genes: coq7 (SAMN05192549_11557, A0A1M7R9L0)
  a 5-methoxy-2-methyl-3-(all-trans-polyprenyl)benzene-1,4-diol + AH2 + O2 = a 3-demethylubiquinol + A + H2O [RHEA:50908]
Other members. Genes: ubiU (SAMN05192549_104121, A0A1M7NQX1), ubiV (SAMN05192549_104122, A0A1M7NR35), ubiT (SAMN05192549_104123, A0A1M7NS61), SAMN05192549_10668 (A0A1M7Q1C0), ubiJ (SAMN05192549_108117, A0A1M7QVT6), ubiB (SAMN05192549_108118, A0A1M7QWG5), SAMN05192549_108281 (A0A1M7QZ55), ubiK (SAMN05192549_115149, A0A1M7RA62)

Pathway: ubiquinone biosynthesis (cofactor biosynthesis) in Duganella sacchari.
